Glycine biosynthesis in Weissella koreensis

Class: Amino-acid biosynthesis. Proteins placed by automatic annotation (unreviewed entries).

Sub-pathway: glycine from L-serine
Step 1 of 1: glycine hydroxymethyltransferase (EC 2.1.2.1). Genes: glyA (FY536_02925, A0A7H1MLF9)
  (6R)-5,10-methylene-5,6,7,8-tetrahydrofolate + glycine + H2O = (6S)-5,6,7,8-tetrahydrofolate + L-serine [RHEA:15481]
